One subsystem of EMBL GEMs Desulfovirgula thermocuniculi DSM 16036, a genome-scale metabolic model of Desulfovirgula thermocuniculi DSM 16036: 6 reactions and 6 genes.
The model file names no subsystems; reactions are grouped by the subsystem or pathway that their identifiers have in BiGG, VMH, KEGG or MetaCyc, so a group may be only a fragment of its pathway.

1. Acetyl CoA C acyltransferase  decanoyl CoA, EC 2.3.1.16
   Acetyl-CoA + Decanoyl CoA <=> 3-Oxododecanoyl-CoA + CoA  (cytosol)
   Genes: WP_027718458.1

2. Acetyl CoA C acyltransferase  dodecanoyl CoA
   Acetyl-CoA + Dodecanoyl CoA n C120CoA <=> 3-Oxotetradecanoyl-CoA + CoA  (cytosol)
   Genes: WP_027718458.1

3. Acyl CoA dehydrogenase  2 methylbutnoyl CoA, EC 1.3.99.2
   O2 + 2 2-Methylbutanoyl-CoA => 2 H2O + 2 Trans-2-Methylbut-2-enoyl-CoA  (cytosol)
   Genes: WP_027718459.1 or WP_027719474.1

4. Acyl CoA dehydrogenase  decanoyl CoA, EC 1.1.1, 1.3.99.3
   NAD+ + Decanoyl CoA <=> Trans-Dec-2-enoyl-CoA + H+ + NADH  (cytosol)
   Genes: WP_027719461.1 or WP_027719476.1

5. Acyl CoA dehydrogenase  dodecanoyl CoA
   NAD+ + Dodecanoyl CoA n C120CoA <=> H+ + NADH + Trans Dodec 2 enoyl CoA  (cytosol)
   Genes: WP_027719461.1 or WP_027719476.1

6. 3 hydroxyacyl CoA dehydrogenase
   NAD+ + 3-Hydroxy-2-methylpropanoate => H+ + NADH + S Methylmalonate semialdehyde  (cytosol)
   Genes: WP_035107574.1

Subsystem: Lipids